Organism: Lawsonibacter asaccharolyticus OA10, genome GCF_022453915.1 (Clostridia); 8 of 12 orthologous groups of one pathway present.

- RlmH, 23S rRNA pseudoU1915 N3-methylase RlmH (COG1576; EC 2.1.1.177): L9O85_RS01890 (WP_108979964.1, 160 aa)
- RlmK, 23S rRNA G2069 N7-methylase RlmK or C1962 C5-methylase RlmI (COG1092; EC 2.1.1.264): L9O85_RS01465 (WP_108980408.1, 400 aa), L9O85_RS11985 (WP_277117629.1, 287 aa)
- RlmL, 23S rRNA G2445 N2-methylase RlmL (COG0116; EC 2.1.1.173): L9O85_RS03055 (WP_050622598.1, 373 aa)
- RlmN, 23S rRNA A2503 and tRNA A37 adenine C2-methylase RlmN (COG0820; EC 2.1.1.192): L9O85_RS07455 (WP_050624827.1, 353 aa)
- RlhA, 23S rRNA C2501 and tRNA U34 5'-hydroxylation protein RlhA/YrrN/YrrO (COG0826): L9O85_RS12235 (WP_108980606.1, 406 aa), L9O85_RS13705 (WP_050623295.1, 694 aa)
- RluA, 23S rRNA- or tRNA-specific pseudouridine synthase RluA (COG0564; EC 5.4.99.28;EC 5.4.99.29): L9O85_RS01850 (WP_301579353.1, 310 aa), L9O85_RS10190 (WP_050623878.1, 322 aa), L9O85_RS14790 (WP_050623105.1, 304 aa)
- MrnC, 23S rRNA maturation mini-RNase III (COG1939; EC 3.1.26.-): L9O85_RS06195 (WP_050624590.1, 135 aa)
- YhaM, 23S rRNA maturation 3'-5' exoribonuclease YhaM (COG3481): L9O85_RS14970 (WP_301580173.1, 196 aa)
Not found in this genome: RlmE (COG0293), RlmF (COG3129), RlmJ (COG2961), RlmM (COG2933)

Pathway or system: 23S rRNA modification.
